L-homocysteine biosynthesis in Allostigmatella aurantiaca DW4/3-1

Class: Amino-acid biosynthesis. Proteins placed by automatic annotation (unreviewed entries).

Sub-pathway: L-homocysteine from S-adenosyl-L-homocysteine
Step 1 of 1: adenosylhomocysteinase (EC 3.13.2.1). Genes: ahcY (STAUR_6282, Q09BK3)
  S-adenosyl-L-homocysteine + H2O = L-homocysteine + adenosine [RHEA:21708]
